# Mycolic acid biosynthesis - Corynebacterium ihumii
KEGG pathway cihu00074
Organism: Corynebacterium ihumii (Prokaryotes > Bacteria > Actinomycetota > Corynebacterium)
Genes are placed on KEGG's reference pathway by orthology. The organism may not use every step.
Class: Metabolism > Lipid metabolism

Mycolic acid biosynthesis, meromycolic acid + alpha-carboxyacyl-CoA + trehalose => TMM => TDM/mAGP/GMM (module M00887, complete in this genome)
1) Very-long-chain acyl-CoA => Very-long-chain alpha-carboxyacyl-CoA. ATP + Very-long-chain acyl-CoA + HCO3- <=> ADP + Orthophosphate + Very-long-chain alpha-carboxyacyl-CoA (R13256, EC 6.4.1.-). Catalysed by acetyl-CoA/propionyl-CoA/long-chain acyl-CoA carboxylase, biotin carboxylase, biotin carboxyl carrier protein: accA1 (CIHUM_02440), accA2 (CIHUM_02565), accC (CIHUM_03695); long-chain acyl-CoA carboxylase carboxyl transferase subunit: accD3 (CIHUM_10085); propionyl-CoA/long-chain acyl-CoA carboxylase carboxyl transferase subunit: accD1 (CIHUM_02455), accD2 (CIHUM_02625); acyl-CoA carboxylase epsilon subunit: CIHUM_02620.
2) New starting compound: Meromycolic acid => Meromycoloyl-[acp Pks13]. ATP + Meromycolic acid + Acyl-carrier protein <=> AMP + Diphosphate + Meromycoloyl-[acp Pks13] (R13274, EC 6.2.1.-). Catalysed by fatty acyl-AMP ligase FadD32: CIHUM_10095.
3) Meromycoloyl-[acp Pks13] + Very-long-chain alpha-carboxyacyl-CoA + alpha,alpha-Trehalose => Trehalose mycolic-beta-ketoester. Meromycoloyl-[acp] + Very-long-chain alpha-carboxyacyl-CoA + alpha,alpha-Trehalose <=> Trehalose mycolic-beta-ketoester + CoA + CO2 + Acyl-carrier protein (R13275). Catalysed by polyketide synthase 13: ppsA2 (CIHUM_10090).
4) Trehalose mycolic-beta-ketoester => Trehalose monomycolate. Trehalose monomycolate + NADP+ <=> Trehalose mycolic-beta-ketoester + NADPH + H+ (R13276). Catalysed by mycolic acid reductase: fabG2 (CIHUM_08780).
5) Trehalose monomycolate => Trehalose dimycolate. 2 Trehalose monomycolate <=> alpha,alpha-Trehalose + Trehalose dimycolate (R13277, EC 2.3.1.122). Catalysed by diacylglycerol O-acyltransferase / trehalose O-mycolyltransferase / mycolyltransferase Ag85: fbpC3 (CIHUM_10115).
6) From the product of step 4: Trehalose monomycolate => mAGP. Trehalose monomycolate + AGP <=> alpha,alpha-Trehalose + mAGP (R13278, EC 2.3.1.-). Catalysed by diacylglycerol O-acyltransferase / trehalose O-mycolyltransferase / mycolyltransferase Ag85: fbpC3.
7) From the product of step 4: Trehalose monomycolate + D-Glucose => Glucose monomycolate. Trehalose monomycolate + D-Glucose <=> alpha,alpha-Trehalose + Glucose monomycolate (R13280, EC 2.3.1.-). Catalysed by diacylglycerol O-acyltransferase / trehalose O-mycolyltransferase / mycolyltransferase Ag85: fbpC3.

Further reactions
Acetyl-CoA => Malonyl-CoA. ATP + Acetyl-CoA + HCO3- <=> ADP + Orthophosphate + Malonyl-CoA (R00742, EC 6.4.1.2). Catalysed by acetyl-CoA/propionyl-CoA/long-chain acyl-CoA carboxylase, biotin carboxylase, biotin carboxyl carrier protein: accA1, accA2, accC.
Malonyl-CoA + Acyl-carrier protein => Malonyl-[acyl-carrier protein]. Malonyl-CoA + Acyl-carrier protein <=> CoA + Malonyl-[acyl-carrier protein] (R01626, EC 2.3.1.-). Catalysed by fatty acid synthase, bacteria type: ppsA1 (CIHUM_02450).
Apo-[acyl-carrier protein] => Acyl-carrier protein. CoA + Apo-[acyl-carrier protein] <=> Adenosine 3',5'-bisphosphate + Acyl-carrier protein (R01625, EC 2.7.8.7). Catalysed by holo-[acyl-carrier protein] synthase: acpS (CIHUM_02460); enterobactin synthetase component D / holo-[acyl-carrier protein] synthase: npt (CIHUM_06845).

Other genes on the map
CIHUM_07835: acyl carrier protein [K02078]

Modules complete in this genome
Mycolic acid biosynthesis, meromycolic acid + alpha-carboxyacyl-CoA + trehalose => TMM => TDM/mAGP/GMM (M00887)
